Wybutosine-tRNA(Phe) biosynthesis in Aphanomyces stellatus

Class: tRNA modification. Proteins placed by automatic annotation (unreviewed entries).

Member: tRNA 4-demethylwyosine synthase (AdoMet-dependent) (EC 4.1.3.44). Genes: Aste57867_23030 (ASTE57867_23030, A0A485LLS0)
  N(1)-methylguanosine(37) in tRNA(Phe) + pyruvate + S-adenosyl-L-methionine = 4-demethylwyosine(37) in tRNA(Phe) + 5'-deoxyadenosine + L-methionine + CO2 + H2O [RHEA:36347]
Member: tRNA(Phe) 7-[(3-amino-3-carboxypropyl)-4-demethylwyosine(37)-N(4)]-methyltransferase (EC 2.1.1.282); tRNA(Phe) (4-demethylwyosine(37)-C(7)) aminocarboxypropyltransferase (EC 2.5.1.114). Genes: Aste57867_1060 (ASTE57867_1060, A0A485K9P8)
  4-demethyl-7-[(3S)-3-amino-3-carboxypropyl]wyosine(37) in tRNA(Phe) + S-adenosyl-L-methionine = 7-[(3S)-3-amino-3-carboxypropyl]wyosine(37) in tRNA(Phe) + S-adenosyl-L-homocysteine + H(+) [RHEA:36635]
  4-demethylwyosine(37) in tRNA(Phe) + S-adenosyl-L-methionine = 4-demethyl-7-[(3S)-3-amino-3-carboxypropyl]wyosine(37) in tRNA(Phe) + S-methyl-5'-thioadenosine + H(+) [RHEA:36355]
